Organism: Pseudidiomarina aestuarii. Proteins placed by automatic annotation (unreviewed entries).

Sub-pathway: phenylpyruvate from prephenate
Step 1 of 1: prephenate dehydratase (EC 4.2.1.51). Genes: CWE22_07355 (A0A7Z6ZVQ7)
  prephenate + H(+) = 3-phenylpyruvate + CO2 + H2O [RHEA:21648]

Pathway: L-phenylalanine biosynthesis (amino-acid biosynthesis) in Pseudidiomarina aestuarii.
